L-histidine biosynthesis in Edaphosphingomonas haloaromaticamans

Class: Amino-acid biosynthesis. Proteins placed by automatic annotation (unreviewed entries).

Sub-pathway: L-histidine from 5-phospho-alpha-D-ribose 1-diphosphate
Step 1 of 9: ATP phosphoribosyltransferase (EC 2.4.2.17). Genes: hisG (BHE75_03303, A0A1S1HGU2)
  1-(5-phospho-beta-D-ribosyl)-ATP + diphosphate = 5-phospho-alpha-D-ribose 1-diphosphate + ATP [RHEA:18473]
Step 2 of 9: phosphoribosyl-ATP diphosphatase (EC 3.6.1.31). Genes: hisE (BHE75_00096, A0A1S1H7Q4)
  1-(5-phospho-beta-D-ribosyl)-ATP + H2O = 1-(5-phospho-beta-D-ribosyl)-5'-AMP + diphosphate + H(+) [RHEA:22828]
Step 3 of 9: phosphoribosyl-AMP cyclohydrolase (EC 3.5.4.19); phosphoribosyl-ATP diphosphatase (EC 3.6.1.31). Genes: hisI (BHE75_01712, A0A1S1HC19)
  1-(5-phospho-beta-D-ribosyl)-5'-AMP + H2O = 1-(5-phospho-beta-D-ribosyl)-5-[(5-phospho-beta-D-ribosylamino)methylideneamino]imidazole-4-carboxamide [RHEA:20049]
  1-(5-phospho-beta-D-ribosyl)-ATP + H2O = 1-(5-phospho-beta-D-ribosyl)-5'-AMP + diphosphate + H(+) [RHEA:22828]
Step 4 of 9: 1-(5-phosphoribosyl)-5-[(5-phosphoribosylamino)methylideneamino]imidazole-4-carboxamide isomerase (EC 5.3.1.16). Genes: hisA (BHE75_00094, A0A1S1H7U6)
  1-(5-phospho-beta-D-ribosyl)-5-[(5-phospho-beta-D-ribosylamino)methylideneamino]imidazole-4-carboxamide = 5-[(5-phospho-1-deoxy-D-ribulos-1-ylimino)methylamino]-1-(5-phospho-beta-D-ribosyl)imidazole-4-carboxamide [RHEA:15469]
Step 5 of 9: imidazole glycerol-phosphate synthase (EC 4.3.2.10). Genes: hisF (BHE75_00095, A0A1S1H904)
  5-[(5-phospho-1-deoxy-D-ribulos-1-ylimino)methylamino]-1-(5-phospho-beta-D-ribosyl)imidazole-4-carboxamide + L-glutamine = D-erythro-1-(imidazol-4-yl)glycerol 3-phosphate + 5-amino-1-(5-phospho-beta-D-ribosyl)imidazole-4-carboxamide + L-glutamate + H(+) [RHEA:24793]
Step 5 of 9: imidazole glycerol-phosphate synthase (EC 4.3.2.10); glutaminase (EC 3.5.1.2). Genes: hisH1 (BHE75_00093, A0A1S1H7Q2)
  5-[(5-phospho-1-deoxy-D-ribulos-1-ylimino)methylamino]-1-(5-phospho-beta-D-ribosyl)imidazole-4-carboxamide + L-glutamine = D-erythro-1-(imidazol-4-yl)glycerol 3-phosphate + 5-amino-1-(5-phospho-beta-D-ribosyl)imidazole-4-carboxamide + L-glutamate + H(+) [RHEA:24793]
  L-glutamine + H2O = L-glutamate + NH4(+) [RHEA:15889]
Step 6 of 9: imidazoleglycerol-phosphate dehydratase (EC 4.2.1.19). Genes: hisB (BHE75_00092, A0A1S1H9X2)
  D-erythro-1-(imidazol-4-yl)glycerol 3-phosphate = 3-(imidazol-4-yl)-2-oxopropyl phosphate + H2O [RHEA:11040]
Step 7 of 9: histidinol-phosphate transaminase (EC 2.6.1.9). Genes: hisC2 (BHE75_00100, A0A1S1H9L3)
  L-histidinol phosphate + 2-oxoglutarate = 3-(imidazol-4-yl)-2-oxopropyl phosphate + L-glutamate [RHEA:23744]
Step 9 of 9: histidinol dehydrogenase (EC 1.1.1.23). Genes: hisD (BHE75_03304, A0A1S1HGZ5)
  L-histidinol + 2 NAD(+) + H2O = L-histidine + 2 NADH + 3 H(+) [RHEA:20641]
